Lipoate biosynthesis in Halobacteriovorax marinus SJ

Genome GCF_000210915.2 (Bdellovibrionota); 3 of 3 orthologous groups present.

- LipA, Lipoate synthase (COG0320; EC 2.8.1.8): BMS_RS12420 (WP_014245170.1, 323 aa)
  [[Fe-S] cluster scaffold protein carrying a second [4Fe-4S](2+) cluster] + N(6)-octanoyl-L-lysyl-[protein] + 2 oxidized [2Fe-2S]-[ferredoxin] + 2 S-adenosyl-L-methionine + 4 H(+) = [[Fe-S] cluster scaffold protein] + N(6)-[(R)-dihydrolipoyl]-L-lysyl-[protein] + 4 Fe(3+) + 2 hydrogen sulfide + 2 5'-deoxyadenosine + 2 L-methionine + 2 reduced [2Fe-2S]-[ferredoxin]
- LipB, Lipoate-protein ligase B (COG0321; EC 2.3.1.181): BMS_RS12415 (WP_014245169.1, 249 aa)
  octanoyl-[ACP] + L-lysyl-[protein] = N(6)-octanoyl-L-lysyl-[protein] + holo-[ACP] + H(+)
- LplA, Lipoate-protein ligase A (COG0095; EC 6.3.1.20): BMS_RS09110 (WP_014244521.1, 338 aa)
  L-lysyl-[lipoyl-carrier protein] + (R)-lipoate + ATP = N(6)-[(R)-lipoyl]-L-lysyl-[lipoyl-carrier protein] + AMP + diphosphate + H(+)
